Peptidoglycan recycling in Shewanella aestuarii

Class: Cell wall biogenesis. Proteins placed by automatic annotation (unreviewed entries).

Member: anhydro-N-acetylmuramic acid kinase (EC 2.7.1.170). Genes: anmK (HBH39_12855, A0A6G9QL56)
  1,6-anhydro-N-acetyl-beta-muramate + ATP + H2O = N-acetyl-D-muramate 6-phosphate + ADP + H(+) [RHEA:24952]
Member: UDP-N-acetylmuramate L-alanyl-gamma-D-glutamyl-meso-2,6-diaminoheptanedioate ligase (EC 6.3.2.45). Genes: mpl (HBH39_03545, A0A6G9QGN9)
  UDP-N-acetyl-alpha-D-muramate + L-alanyl-gamma-D-glutamyl-meso-2,6-diaminopimelate + ATP = UDP-N-acetyl-alpha-D-muramoyl-L-alanyl-gamma-D-glutamyl-meso-2,6-diaminopimelate + ADP + phosphate + H(+) [RHEA:29563]
Other members. Genes: nagZ (HBH39_09790, A0A6G9QKU1)
